AMP biosynthesis via de novo pathway in Ornithinimicrobium pratense

Class: Purine metabolism. Proteins placed by automatic annotation (unreviewed entries).

Sub-pathway: AMP from IMP
Step 1 of 2: adenylosuccinate synthase (EC 6.3.4.4). Genes: purA (FY030_01375, A0A5J6V2K9)
  IMP + L-aspartate + GTP = N(6)-(1,2-dicarboxyethyl)-AMP + GDP + phosphate + 2 H(+) [RHEA:15753]
